Nitrotoluene degradation - Thiothrix litoralis
KEGG pathway tlo00633
Organism: Thiothrix litoralis (Prokaryotes > Bacteria > other Gammaproteobacteria > Thiothrix)
Genes are placed on KEGG's reference pathway by orthology. The organism may not use every step.
Class: Metabolism > Xenobiotics biodegradation and metabolism

[Reactions]
* Trinitrotoluene => 4-Hydroxylamino-2,6-dinitrotoluene. Trinitrotoluene + 2 NADPH + 2 H+ <=> 4-Hydroxylamino-2,6-dinitrotoluene + 2 NADP+ + H2O (R08014, EC 1.-.-.-). Catalysed by nitroreductase / dihydropteridine reductase: nfsB (J9253_00725).
* 2,4-Diamino-6-nitrotoluene <=> 2,4-Diamino-6-hydroxylaminotoluene (R08034, EC 1.12.99.6, 1.2.7.1). Catalysed by pyruvate ferredoxin oxidoreductase alpha subunit: porA (J9253_04670); pyruvate ferredoxin oxidoreductase beta subunit: J9253_04665; pyruvate ferredoxin oxidoreductase gamma subunit: J9253_04675; hydrogenase large subunit: J9253_01565; hydrogenase small subunit: J9253_01540.
* 2,4-Diamino-6-hydroxylaminotoluene <=> 2,4,6-Triaminotoluene (R08035, EC 1.8.1.22). Catalysed by dissimilatory sulfite reductase alpha subunit: dsrA (J9253_11320); dissimilatory sulfite reductase beta subunit: dsrB (J9253_11315); dissimilatory sulfite reductase flavoprotein subunit: J9253_11280.
* Trinitrotoluene => 4-Hydroxylamino-2,6-dinitrotoluene. Trinitrotoluene + 2 NADH + 2 H+ <=> 4-Hydroxylamino-2,6-dinitrotoluene + 2 NAD+ + H2O (R08017, EC 1.-.-.-). Catalysed by nitroreductase / dihydropteridine reductase: nfsB.
* Trinitrotoluene => 2-Hydroxylamino-4,6-dinitrotoluene. Trinitrotoluene + 2 NADH + 2 H+ <=> 2-Hydroxylamino-4,6-dinitrotoluene + 2 NAD+ + H2O (R08042, EC 1.-.-.-). Catalysed by nitroreductase / dihydropteridine reductase: nfsB.

[Compounds on the reference map, across all species]
4-Cresol; (S)-Methylmalonate semialdehyde; 2,4-Dinitrotoluene; 2,4-Diaminotoluene; Trinitrotoluene; 4-Hydroxylamino-2,6-dinitrotoluene; 2-Hydroxylamino-4,6-dinitrotoluene; 4-Amino-2,6-dinitrotoluene; 2-Amino-4,6-dinitrotoluene; 2,4-Diamino-6-nitrotoluene; 2,6-Diamino-4-nitrotoluene; 2-Amino-4-nitrotoluene; 2,4-Diamino-6-hydroxylaminotoluene; 2,4,6-Triaminotoluene; 2,4,6-Trihydroxytoluene; 2,4-Dihydroxylamino-6-nitrotoluene; 4-Amino-2-hydroxylamino-6-nitrotoluene; 4,4',6,6'-Tetranitro-2,2'-azoxytoluene; 2,4',6,6'-Tetranitro-2',4-azoxytoluene; 2,2',6,6'-Tetranitro-4,4'-azoxytoluene; 2-Amino-5-hydroxyl-4-hydroxylamino-6-nitrotoluene; 4-Acetamido-2-amino-6-nitrotoluene; 4-Methyl-5-nitrocatechol; 2-Hydroxy-5-methylquinone; 2,4,5-Trihydroxytoluene; cis,cis-2,4-Dihydroxy-5-methyl-6-oxo-2,4-hexadienoate; 4-Amino-2-nitrotoluene

[Related pathways]
* Valine, leucine and isoleucine degradation
